One subsystem of ecModel_batch (Yeast-Species-GEMs, ec_Kluyveromyces_lactis_GEM), a genome-scale metabolic model of Kluyveromyces lactis: 33 reactions and 21 genes.

reaction | equation | compartment | EC | gene rule | PMID
galactokinase (No1) | ATP + D-galactose + 4.9781e-06 prot_P09608 → ADP + alpha-D-galactose 1-phosphate + H+ | cytoplasm | - | GAL1 [GAL1_KLULA] | -
galactose-1-phosphate uridylyltransferase (No1) | alpha-D-galactose 1-phosphate + H+ + UTP + 2.8144e-07 prot_P09580 → diphosphate + UDP-D-galactose | cytoplasm | - | GAL7 [GAL7_KLULA] | -
UDPglucose 4-epimerase (reversible) (No1) | UDP-D-galactose + 1.0684e-07 prot_P09609 → UDP-D-glucose | cytoplasm | - | GAL10 [GAL10_KLULA] | -
UDPglucose 4-epimerase (No1) | UDP-D-glucose + 1.0684e-07 prot_P09609 → UDP-D-galactose | cytoplasm | - | GAL10 [GAL10_KLULA] | -
UDPglucose--hexose-1-phosphate uridylyltransferase (reversible) (No1) | D-glucose 1-phosphate + UDP-D-galactose + 2.8144e-07 prot_P09580 → alpha-D-galactose 1-phosphate + UDP-D-glucose | cytoplasm | - | GAL7 [GAL7_KLULA] | -
UDPglucose--hexose-1-phosphate uridylyltransferase (No1) | alpha-D-galactose 1-phosphate + UDP-D-glucose + 2.8144e-07 prot_P09580 → D-glucose 1-phosphate + UDP-D-galactose | cytoplasm | - | GAL7 [GAL7_KLULA] | -
phosphoglucomutase (reversible) | D-glucose 1-phosphate → D-glucose 6-phosphate | cytoplasm | 5.4.2.2 | PGM2 [YMR105C] or KLLA0_B12694g [Q6CVE3_KLULA] | -
phosphoglucomutase | D-glucose 6-phosphate → D-glucose 1-phosphate | cytoplasm | 5.4.2.2 | PGM2 [YMR105C] or KLLA0_B12694g [Q6CVE3_KLULA] | -
UTP-glucose-1-phosphate uridylyltransferase (No1) | D-glucose 1-phosphate + H+ + UTP + 2.9728e-06 prot_Q6CIL7 → diphosphate + UDP-D-glucose | cytoplasm | - | KLLA0_F25652g [Q6CIL7_KLULA] | -
UTP-glucose-1-phosphate uridylyltransferase (reversible) (No1) | diphosphate + UDP-D-glucose + 4.3745e-05 prot_Q6CIL7 → D-glucose 1-phosphate + H+ + UTP | cytoplasm | - | KLLA0_F25652g [Q6CIL7_KLULA] | -
UDP-N-acetylglucosamine diphosphorylase | H+ + N-acetyl-alpha-D-glucosamine 1-phosphate + UTP → diphosphate + UDP-N-acetyl-alpha-D-glucosamine | cytoplasm | 2.7.7.23 | QRI1 [Q6CPW6_KLULA] | -
chitin synthase | UDP-N-acetyl-alpha-D-glucosamine → chitin + H+ + UDP | cytoplasm | 2.4.1.16 | CHS3 [Q6CS67_KLULA] or CHS2 [YBR038W] or CHS1 [Q6CJ68_KLULA] | -
chitin deacetylase | chitin [cytoplasm] + H2O [cytoplasm] → acetate [cytoplasm] + chitosan [cell envelope] + H+ [cytoplasm] | several | 3.5.1.41 | CDA1 [YLR307W] or KLLA0_C17226g [Q6CSW9_KLULA] | -
UDP-N-acetylglucosamine diphosphorylase (reversible) | diphosphate + UDP-N-acetyl-alpha-D-glucosamine → H+ + N-acetyl-alpha-D-glucosamine 1-phosphate + UTP | cytoplasm | 2.7.7.23 | QRI1 [Q6CPW6_KLULA] | -
phosphoacetylglucosamine mutase (reversible) (No1) | N-acetyl-alpha-D-glucosamine 1-phosphate + 9.4482e-05 prot_Q6CSH9 → N-acetyl-D-glucosamine 6-phosphate | cytoplasm | - | PCM1 [Q6CSH9_KLULA] | -
phosphoacetylglucosamine mutase (No1) | N-acetyl-D-glucosamine 6-phosphate + 9.4482e-05 prot_Q6CSH9 → N-acetyl-alpha-D-glucosamine 1-phosphate | cytoplasm | - | PCM1 [Q6CSH9_KLULA] | -
N-acetylglucosamine-6-phosphate synthase (reversible) (No1) | CoA + H+ + N-acetyl-D-glucosamine 6-phosphate + 7.3099e-06 prot_Q6CRN3 → acetyl-CoA + alpha-D-glucosamine 6-phosphate | cytoplasm | - | GNA1 [Q6CRN3_KLULA] | -
N-acetylglucosamine-6-phosphate synthase (No1) | acetyl-CoA + alpha-D-glucosamine 6-phosphate + 7.3099e-06 prot_Q6CRN3 → CoA + H+ + N-acetyl-D-glucosamine 6-phosphate | cytoplasm | - | GNA1 [Q6CRN3_KLULA] | -
phosphoglucosamine mutase (reversible) (No1) | alpha-D-glucosamine 6-phosphate + 9.4482e-05 prot_Q6CSH9 → alpha-D-glucosamine 1-phosphate | cytoplasm | - | PCM1 [Q6CSH9_KLULA] | -
phosphoglucosamine mutase (No1) | alpha-D-glucosamine 1-phosphate + 9.4482e-05 prot_Q6CSH9 → alpha-D-glucosamine 6-phosphate | cytoplasm | - | PCM1 [Q6CSH9_KLULA] | -
glucose-6-phosphate isomerase (No1) | D-glucose 6-phosphate + 2.7778e-07 prot_P12341 → D-fructose 6-phosphate | cytoplasm | - | PGI1 [G6PI_KLULA] | -
glutamine-fructose-6-phosphate transaminase | D-fructose 6-phosphate + L-glutamine → alpha-D-glucosamine 6-phosphate + L-glutamate | cytoplasm | 2.6.1.16 | GFA1 [Q6CK47_KLULA] | -
glucose-6-phosphate isomerase (reversible) (No1) | D-fructose 6-phosphate + 4.2735e-07 prot_P12341 → D-glucose 6-phosphate | cytoplasm | - | PGI1 [G6PI_KLULA] | -
mannose-6-phosphate isomerase (reversible) (No1) | D-fructose 6-phosphate + 1.9701e-06 prot_Q6CQW4 → D-mannose 6-phosphate | cytoplasm | - | PMI40 [Q6CQW4_KLULA] | -
mannose-6-phosphate isomerase (No1) | D-mannose 6-phosphate + 1.3889e-05 prot_Q6CQW4 → D-fructose 6-phosphate | cytoplasm | - | PMI40 [Q6CQW4_KLULA] | -
phosphomannomutase (reversible) (No1) | D-mannose 6-phosphate + 2.775e-05 prot_F2Z6D6 → D-mannose 1-phosphate | cytoplasm | - | SEC53 [F2Z6D6_KLULA] | -
mannose-1-phosphate guanylyltransferase (No1) | D-mannose 1-phosphate + GTP + H+ + 1.418e-06 prot_Q70SJ2 → diphosphate + GDP-alpha-D-mannose | cytoplasm | - | PSA1 [MPG1_KLULA] | -
phosphomannomutase (No1) | D-mannose 1-phosphate + 6.3131e-05 prot_F2Z6D6 → D-mannose 6-phosphate | cytoplasm | - | SEC53 [F2Z6D6_KLULA] | -
hexokinase (D-fructose:ATP) (No1) | ATP + D-fructose + 4.4587e-06 prot_P33284 → ADP + D-fructose 6-phosphate + H+ | cytoplasm | - | HXK2 [HXK_KLULA] | -
hexokinase (D-glucose:ATP) (No1) | ATP + D-glucose + 0.00016633 prot_P33284 → ADP + D-glucose 6-phosphate + H+ | cytoplasm | - | - | -
hexokinase (D-mannose:ATP) (No1) | ATP + D-mannose + 4.4587e-06 prot_P33284 → ADP + D-mannose 6-phosphate + H+ | cytoplasm | - | HXK2 [HXK_KLULA] | -
phosphopentomutase | alpha-D-ribose 1-phosphate(2-) → ribose-5-phosphate | cytoplasm | 5.4.2.2, 5.4.2.7 | KLLA0_B12694g [Q6CVE3_KLULA] or PGM2 [YMR105C] or PRM15 [Q6CSF0_KLULA] | -
phosphopentomutase (reversible) | ribose-5-phosphate → alpha-D-ribose 1-phosphate(2-) | cytoplasm | 5.4.2.2, 5.4.2.7 | KLLA0_B12694g [Q6CVE3_KLULA] or PGM2 [YMR105C] or PRM15 [Q6CSF0_KLULA] | -

Genes: CDA1, KLLA0_C17226g, CHS3, CHS2, CHS1, GFA1, PGM2, KLLA0_B12694g, PRM15, QRI1, GAL1, GAL7, PGI1, HXK2, PSA1, PMI40, GNA1, PCM1, SEC53, GAL10, KLLA0_F25652g

Subsystem: Amino sugar and nucleotide sugar metabolism